One subsystem of AGORA2 Enterobacter mori LMG 25706, a genome-scale metabolic model of Enterobacter mori LMG 25706, version 2.01: 10 reactions and 3 genes.

1. 5-aminosalicylic acid acetylation
   5-Aminosalicylic Acid (Mesalamine) + Acetyl-CoA -> N-Acetyl-5-Aminosalicylic Acid + CoA  (cytosol)
   Genes: 980518.3.2418_48.peg or 980518.3.4590_48.peg

2. Glycerone Phosphate Phosphohydrolase (Fostamatinib), periplasmatic
   O2 [periplasm] + R788 (Fostamatinib) [periplasm] -> CO2 [periplasm] + H+ [cytosol] + phosphate [cytosol] + R406 [periplasm]

3. Chloramphenicol Microbiota nitroreduction, periplasmatic
   Chloramphenicol [periplasm] + H+ [cytosol] + NADPH [cytosol] <-> H2O [cytosol] + NADP+ [cytosol] + Nitrosochloramphenicol [periplasm]

4. Clonazepam Microbiota nitroreduction, periplasmatic
   Clonazepam [periplasm] + 3 H+ [cytosol] + 3 NADPH [cytosol] <-> 7-Aminoclonazepam [periplasm] + 2 H2O [cytosol] + 3 NADP+ [cytosol]

5. Cytosine Deaminase (5-Fluorocytosine)
   5-Fluorocytosine + H2O + H+ -> 5-Fluorouracil + Ammonium  (cytosol)
   Genes: 980518.3.4241.peg

6. B-Galactosidase (Lactulose), Extracellular, periplasmatic
   H2O + Lactulose -> D-Fructose + D-Galactose  (periplasm)

7. H+/K+ Gastric/Non-Gastric P-ATPase And ABC ATPase, periplasmatic, EC 3.6.3.10, 3.6.3.12
   ATP [cytosol] + H2O [cytosol] + potassium [periplasm] -> ADP [cytosol] + H+ [periplasm] + potassium [cytosol] + phosphate [cytosol]

8. 5-aminosalicylic acid acetylation
   Acetyl-CoA + Isoniazid <-> N-Acetylisoniazid + CoA  (cytosol)
   Genes: 980518.3.2418_48.peg or 980518.3.4590_48.peg

9. Nitrazepam Microbiota nitroreduction, periplasmatic
   3 H+ [periplasm] + 3 NADPH [cytosol] + Nitrazepam, Benzalin, Neozepam [periplasm] <-> 7-Amino Nitrozepam [periplasm] + 2 H2O [periplasm] + 3 NADP+ [cytosol]

10. NAD(P) transhydrogenase, periplasmatic, EC 1.6.1.1
   2 H+ [periplasm] + NADH [cytosol] + NADP+ [cytosol] -> 2 H+ [cytosol] + NAD+ [cytosol] + NADPH [cytosol]

Subsystem: Drug metabolism